Pyrimidine degradation in Parvicella tangerina AS29M-1

Genome GCF_907165195.1 (Bacteroidota); 3 of 7 orthologous groups present.

- RidA, Enamine deaminase RidA (COG0251; EC 3.5.99.10): NYQ84_RS12300 (WP_258542717.1, 125 aa), NYQ84_RS14955 (WP_258543219.1, 146 aa)
- NfnB, Malonic semialdehyde reductase (COG0778; EC 1.1.1.298): NYQ84_RS00985 (WP_258540442.1, 196 aa), NYQ84_RS15710 (WP_258543366.1, 259 aa), NYQ84_RS16375 (WP_258543497.1, 210 aa)
- RutF, NADH-flavin reductase (COG1853; EC 1.5.1.42): NYQ84_RS15190 (WP_258543264.1, 297 aa)
Not found in this genome: SsuD (COG2141), PncA (COG1335), YdfG (COG4221), UraA (COG2233)
